Organism: Diceros bicornis minor. Proteins placed by automatic annotation (unreviewed entries).

Sub-pathway: nicotinamide D-ribonucleotide from 5-phospho-alpha-D-ribose 1-diphosphate and nicotinamide
Step 1 of 1: nicotinamide phosphoribosyltransferase (EC 2.4.2.12). Genes: HPG69_013425 (A0A7J7E946)
  beta-nicotinamide D-ribonucleotide + diphosphate = 5-phospho-alpha-D-ribose 1-diphosphate + nicotinamide + H(+) [RHEA:16149]

Sub-pathway: nicotinate D-ribonucleotide from nicotinate
Step 1 of 1: nicotinate phosphoribosyltransferase (EC 6.3.4.21). Genes: HPG69_014460 (A0A7J7F9V7)
  5-phospho-alpha-D-ribose 1-diphosphate + nicotinate + ATP + H2O = nicotinate beta-D-ribonucleotide + ADP + phosphate + diphosphate [RHEA:36163]

Sub-pathway: quinolinate from L-kynurenine
Step 1 of 3: kynurenine 3-monooxygenase (EC 1.14.13.9). Genes: HPG69_010244 (A0A7J7EE75)
  L-kynurenine + NADPH + O2 + H(+) = 3-hydroxy-L-kynurenine + NADP(+) + H2O [RHEA:20545]

Sub-pathway: nicotinate D-ribonucleotide from quinolinate
Step 1 of 1: nicotinate-nucleotide diphosphorylase (carboxylating) (EC 2.4.2.19). Genes: HPG69_005204 (A0A7J7EG86)
  nicotinate beta-D-ribonucleotide + CO2 + diphosphate = quinolinate + 5-phospho-alpha-D-ribose 1-diphosphate + 2 H(+) [RHEA:12733]

Sub-pathway: deamido-NAD(+) from nicotinate D-ribonucleotide
Step 1 of 1: nicotinate-nucleotide adenylyltransferase (EC 2.7.7.18); nicotinamide-nucleotide adenylyltransferase (EC 2.7.7.1). Genes: HPG69_006946 (A0A7J7ENI2), HPG69_013084 (A0A7J7F1I8)
  nicotinate beta-D-ribonucleotide + ATP + H(+) = deamido-NAD(+) + diphosphate [RHEA:22860]
  beta-nicotinamide D-ribonucleotide + ATP + H(+) = diphosphate + NAD(+) [RHEA:21360]

Sub-pathway: NAD(+) from deamido-NAD(+) (L-Gln route)
Step 1 of 1: NAD(+) synthase (glutamine-hydrolyzing) (EC 6.3.5.1). Genes: HPG69_004291 (A0A7J7E6T8)
  deamido-NAD(+) + L-glutamine + ATP + H2O = L-glutamate + AMP + diphosphate + NAD(+) + H(+) [RHEA:24384]

Pathway: NAD(+) biosynthesis (cofactor biosynthesis) in Diceros bicornis minor.
